Organism: Micromonas commoda
Source: MapMan bin assignment (PLAZA 5.0)

Genes assigned to this bin (1):
- MCO15G428

MapMan bin: Solute transport > carrier-mediated transport > APC superfamily > cation:chloride co-transporter (CCC)
Identifier: 24.2.3.9
Parent bin: Solute transport > carrier-mediated transport > APC superfamily
